Organism: Ziziphus jujuba
Source: PlantRegMap
Method: promoter motif matches that lie in conserved elements or pass the FunTFBS conservation filter

Targets with a functional binding site (FunTFBS) (8):
LOC107411380 LOC107411816 LOC107411817 LOC107413712 LOC107414223 LOC107416344 LOC107416510 LOC107434867

Targets with a motif in a conserved element (19):
LOC107410364, LOC107416202, LOC107430048, LOC107410443, LOC107419074, LOC107424621, LOC107432430, LOC107417937, LOC107417964, LOC107426997, LOC107434299, LOC107433273, LOC107419558, LOC107423254, LOC107419065, TRNAG-GCC, LOC107421306, LOC107413189, LOC107410780

Regulon: LOC107417851 targets
Product: homeobox-leucine zipper protein HDG11
